Pathway: Purine metabolism - Rhodococcus pyridinivorans SB3094
KEGG pathway rpy00230
Organism: Rhodococcus pyridinivorans SB3094 (Prokaryotes > Bacteria > Actinomycetota > Rhodococcus)
Projected from a reference pathway through KEGG orthologs, so not all of it need apply to this organism.
Class: Metabolism > Nucleotide metabolism

De novo purine biosynthesis, PRPP + glutamine => IMP (module M00048, complete in this genome)
1) 5-Phospho-alpha-D-ribose 1-diphosphate + L-Glutamine => 5-Phosphoribosylamine. 5-Phosphoribosylamine + Diphosphate + L-Glutamate <=> L-Glutamine + 5-Phospho-alpha-D-ribose 1-diphosphate + H2O (R01072, EC 2.4.2.14). Catalysed by amidophosphoribosyltransferase: Y013_19910.
2) 5-Phosphoribosylamine => 5'-Phosphoribosylglycinamide. ATP + 5-Phosphoribosylamine + Glycine <=> ADP + Orthophosphate + 5'-Phosphoribosylglycinamide (R04144, EC 6.3.4.13). Catalysed by phosphoribosylamine---glycine ligase: Y013_19645.
3) 5'-Phosphoribosylglycinamide => 5'-Phosphoribosyl-N-formylglycinamide. 10-Formyltetrahydrofolate + 5'-Phosphoribosylglycinamide <=> Tetrahydrofolate + 5'-Phosphoribosyl-N-formylglycinamide (R04325, EC 2.1.2.2). Catalysed by phosphoribosylglycinamide formyltransferase 1: Y013_21165.
4) 5'-Phosphoribosyl-N-formylglycinamide => 2-(Formamido)-N1-(5'-phosphoribosyl)acetamidine. ATP + 5'-Phosphoribosyl-N-formylglycinamide + L-Glutamine + H2O <=> ADP + Orthophosphate + 2-(Formamido)-N1-(5'-phosphoribosyl)acetamidine + L-Glutamate (R04463, EC 6.3.5.3). Catalysed by phosphoribosylformylglycinamidine synthase subunit PurS: Y013_19865; phosphoribosylformylglycinamidine synthase subunit PurQ / glutaminase: Y013_19870; phosphoribosylformylglycinamidine synthase subunit PurL: Y013_19890.
5) 2-(Formamido)-N1-(5'-phosphoribosyl)acetamidine => Aminoimidazole ribotide. ATP + 2-(Formamido)-N1-(5'-phosphoribosyl)acetamidine <=> ADP + Orthophosphate + Aminoimidazole ribotide (R04208, EC 6.3.3.1). Catalysed by phosphoribosylformylglycinamidine cyclo-ligase: Y013_19915.
6) Aminoimidazole ribotide => 5-Carboxyamino-1-(5-phospho-D-ribosyl)imidazole. ATP + Aminoimidazole ribotide + HCO3- <=> ADP + Orthophosphate + 5-Carboxyamino-1-(5-phospho-D-ribosyl)imidazole (R07404, EC 6.3.4.18). Catalysed by 5-(carboxyamino)imidazole ribonucleotide synthase: Y013_07730.
7) 5-Carboxyamino-1-(5-phospho-D-ribosyl)imidazole <=> 1-(5-Phospho-D-ribosyl)-5-amino-4-imidazolecarboxylate (R07405, EC 5.4.99.18). Catalysed by 5-(carboxyamino)imidazole ribonucleotide mutase: Y013_07725.
8) 1-(5-Phospho-D-ribosyl)-5-amino-4-imidazolecarboxylate <=> 1-(5'-Phosphoribosyl)-5-amino-4-(N-succinocarboxamide)-imidazole. ATP + 1-(5-Phospho-D-ribosyl)-5-amino-4-imidazolecarboxylate + L-Aspartate <=> ADP + Orthophosphate + 1-(5'-Phosphoribosyl)-5-amino-4-(N-succinocarboxamide)-imidazole (R04591, EC 6.3.2.6). Catalysed by phosphoribosylaminoimidazole-succinocarboxamide synthase: Y013_19805.
9) 1-(5'-Phosphoribosyl)-5-amino-4-(N-succinocarboxamide)-imidazole <=> 1-(5'-Phosphoribosyl)-5-amino-4-imidazolecarboxamide. 1-(5'-Phosphoribosyl)-5-amino-4-(N-succinocarboxamide)-imidazole <=> Fumarate + 1-(5'-Phosphoribosyl)-5-amino-4-imidazolecarboxamide (R04559, EC 4.3.2.2). Catalysed by adenylosuccinate lyase: Y013_19670.
10) 1-(5'-Phosphoribosyl)-5-amino-4-imidazolecarboxamide => 1-(5'-Phosphoribosyl)-5-formamido-4-imidazolecarboxamide. 10-Formyltetrahydrofolate + 1-(5'-Phosphoribosyl)-5-amino-4-imidazolecarboxamide <=> Tetrahydrofolate + 1-(5'-Phosphoribosyl)-5-formamido-4-imidazolecarboxamide (R04560, EC 2.1.2.3). Catalysed by phosphoribosylaminoimidazolecarboxamide formyltransferase / IMP cyclohydrolase: purH (Y013_21170).
11) 1-(5'-Phosphoribosyl)-5-formamido-4-imidazolecarboxamide <=> IMP. IMP + H2O <=> 1-(5'-Phosphoribosyl)-5-formamido-4-imidazolecarboxamide (R01127, EC 3.5.4.10). Catalysed by phosphoribosylaminoimidazolecarboxamide formyltransferase / IMP cyclohydrolase: purH.

Purine degradation, xanthine => urea (module M00546, complete in this genome)
1) Xanthine => Urate. Xanthine + NAD+ + H2O <=> Urate + NADH + H+ (R02103, EC 1.17.1.4). Catalysed by xanthine dehydrogenase YagR molybdenum-binding subunit: Y013_07025; xanthine dehydrogenase YagS FAD-binding subunit: Y013_07030; xanthine dehydrogenase YagT iron-sulfur-binding subunit: Y013_07035.
2) Urate => 5-Hydroxyisourate. Urate + Oxygen + H2O <=> 5-Hydroxyisourate + Hydrogen peroxide (R02106, EC 1.7.3.3). Catalysed by urate oxidase: Y013_22670.
3) 5-Hydroxyisourate => 5-Hydroxy-2-oxo-4-ureido-2,5-dihydro-1H-imidazole-5-carboxylate. 5-Hydroxyisourate + H2O <=> 5-Hydroxy-2-oxo-4-ureido-2,5-dihydro-1H-imidazole-5-carboxylate (R06601, EC 3.5.2.17). Catalysed by 5-hydroxyisourate hydrolase: Y013_22675.
4) 5-Hydroxy-2-oxo-4-ureido-2,5-dihydro-1H-imidazole-5-carboxylate => (S)-Allantoin. 5-Hydroxy-2-oxo-4-ureido-2,5-dihydro-1H-imidazole-5-carboxylate <=> (S)-Allantoin + CO2 (R06604, EC 4.1.1.97). Catalysed by 2-oxo-4-hydroxy-4-carboxy-5-ureidoimidazoline decarboxylase: Y013_22680.
5) (S)-Allantoin <=> Allantoate. (S)-Allantoin + H2O <=> Allantoate (R02425, EC 3.5.2.5). Catalysed by allantoinase: Y013_22555.
6) Allantoate <=> Urea. Allantoate + H2O <=> (S)-Ureidoglycolate + Urea (R02422, EC 3.5.3.4). Catalysed by allantoicase: Y013_22560.

Adenine ribonucleotide degradation, AMP => Urate (module M00958, complete in this genome)
1) AMP => IMP. Reaction R00181. No gene is listed for this step.
2) IMP => Inosine. IMP + H2O <=> Inosine + Orthophosphate (R01126, EC 3.1.3.5). Catalysed by 5'-nucleotidase: Y013_03635, Y013_17750; 5'-nucleotidase: Y013_03740; 5'/3'-nucleotidase: Y013_09680.
3) From the substrate of step 1: AMP => Adenosine. AMP + H2O <=> Adenosine + Orthophosphate (R00183, EC 3.1.3.5). Catalysed by 5'-nucleotidase: Y013_03635, Y013_17750; 5'-nucleotidase: Y013_03740; 5'/3'-nucleotidase: Y013_09680.
4) Adenosine => Inosine. Adenosine + H2O <=> Inosine + Ammonia (R01560, EC 3.5.4.4). Catalysed by adenosine deaminase: Y013_07995; purine-nucleoside/S-methyl-5'-thioadenosine phosphorylase / adenosine deaminase: Y013_05735.
5) Inosine <=> Hypoxanthine. Inosine + Orthophosphate <=> Hypoxanthine + alpha-D-Ribose 1-phosphate (R01863, EC 2.4.2.1). Catalysed by purine-nucleoside phosphorylase: Y013_07950; purine-nucleoside/S-methyl-5'-thioadenosine phosphorylase / adenosine deaminase: Y013_05735; purine/pyrimidine-nucleoside phosphorylase: Y013_03515.
6) Hypoxanthine => Xanthine. Hypoxanthine + NAD+ + H2O <=> Xanthine + NADH + H+ (R01768, EC 1.17.1.4). Catalysed by xanthine dehydrogenase YagR molybdenum-binding subunit: Y013_07025; xanthine dehydrogenase YagS FAD-binding subunit: Y013_07030; xanthine dehydrogenase YagT iron-sulfur-binding subunit: Y013_07035.
7) Xanthine => Urate. Reaction R02103 (Y013_07025, Y013_07030, Y013_07035), as in step 1 of module M00546.

Guanine ribonucleotide biosynthesis, IMP => GDP,GTP (module M00050, complete in this genome)
1) IMP => Xanthosine 5'-phosphate. IMP + NAD+ + H2O <=> Xanthosine 5'-phosphate + NADH + H+ (R01130, EC 1.1.1.205). Catalysed by IMP dehydrogenase: Y013_08240, Y013_08245.
2) Xanthosine 5'-phosphate => GMP. ATP + Xanthosine 5'-phosphate + Ammonia <=> AMP + Diphosphate + GMP (R01230, EC 6.3.5.2). Catalysed by GMP synthase (glutamine-hydrolysing): guaA (Y013_08230). Alternatively: ATP + Xanthosine 5'-phosphate + L-Glutamine + H2O <=> AMP + Diphosphate + GMP + L-Glutamate (R01231, EC 6.3.5.2). Catalysed by GMP synthase (glutamine-hydrolysing): guaA.
3) GMP <=> GDP. ATP + GMP <=> ADP + GDP (R00332, EC 2.7.4.8). Catalysed by guanylate kinase: Y013_02410.
4) GDP <=> GTP. ATP + GDP <=> ADP + GTP (R00330, EC 2.7.4.6). Catalysed by nucleoside-diphosphate kinase: Y013_00785.

Adenine ribonucleotide biosynthesis, IMP => ADP,ATP (module M00049, complete in this genome)
1) IMP => N6-(1,2-Dicarboxyethyl)-AMP. GTP + IMP + L-Aspartate <=> GDP + Orthophosphate + N6-(1,2-Dicarboxyethyl)-AMP (R01135, EC 6.3.4.4). Catalysed by adenylosuccinate synthase: Y013_10335, Y013_14455.
2) N6-(1,2-Dicarboxyethyl)-AMP => AMP. N6-(1,2-Dicarboxyethyl)-AMP <=> Fumarate + AMP (R01083, EC 4.3.2.2). Catalysed by adenylosuccinate lyase: Y013_19670.
3) AMP <=> ADP. ATP + AMP <=> 2 ADP (R00127, EC 2.7.4.3). Catalysed by adenylate kinase: Y013_08485.
4) ADP <=> ATP. ATP + NDP <=> ADP + Nucleoside triphosphate (R00331, EC 2.7.4.6). Catalysed by nucleoside-diphosphate kinase: Y013_00785.

Deoxyribonucleotide biosynthesis, ADP/GDP/CDP/UDP => dATP/dGTP/dCTP/dUTP (module M00053, complete in this genome)
1) ADP => dADP. dADP + Thioredoxin disulfide + H2O <=> Thioredoxin + ADP (R02017, EC 1.17.4.1). Catalysed by ribonucleoside-diphosphate reductase alpha chain: Y013_06985, Y013_10300, Y013_14420; ribonucleoside-diphosphate reductase beta chain: Y013_06980, Y013_16615.
2) dADP <=> dATP. ATP + dADP <=> ADP + dATP (R01137, EC 2.7.4.6). Catalysed by nucleoside-diphosphate kinase: Y013_00785.
3) New starting compound: GDP => dGDP. dGDP + Thioredoxin disulfide + H2O <=> GDP + Thioredoxin (R02019, EC 1.17.4.1). Catalysed by ribonucleoside-diphosphate reductase alpha chain: Y013_06985, Y013_10300, Y013_14420; ribonucleoside-diphosphate reductase beta chain: Y013_06980, Y013_16615.
4) dGDP <=> dGTP. ATP + dGDP <=> ADP + dGTP (R01857, EC 2.7.4.6). Catalysed by nucleoside-diphosphate kinase: Y013_00785.
5) New starting compound: CDP => dCDP. dCDP + Thioredoxin disulfide + H2O <=> Thioredoxin + CDP (R02024, EC 1.17.4.1). Catalysed by ribonucleoside-diphosphate reductase alpha chain: Y013_06985, Y013_10300, Y013_14420; ribonucleoside-diphosphate reductase beta chain: Y013_06980, Y013_16615.
6) dCDP => dCTP. ATP + dCDP <=> ADP + dCTP (R02326, EC 2.7.4.6). Catalysed by nucleoside-diphosphate kinase: Y013_00785.
7) New starting compound: UDP => dUDP. dUDP + Thioredoxin disulfide + H2O <=> Thioredoxin + UDP (R02018, EC 1.17.4.1). Catalysed by ribonucleoside-diphosphate reductase alpha chain: Y013_06985, Y013_10300, Y013_14420; ribonucleoside-diphosphate reductase beta chain: Y013_06980, Y013_16615.
8) dUDP => dUTP. ATP + dUDP <=> ADP + dUTP (R02331, EC 2.7.4.6). Catalysed by nucleoside-diphosphate kinase: Y013_00785.

Guanine ribonucleotide degradation, GMP => Urate (module M00959, partly present)
1) GMP => Guanosine. GMP + H2O <=> Guanosine + Orthophosphate (R01227, EC 3.1.3.5). Catalysed by 5'-nucleotidase: Y013_03635, Y013_17750; 5'-nucleotidase: Y013_03740; 5'/3'-nucleotidase: Y013_09680.
2) Guanosine <=> Guanine. Guanosine + Orthophosphate <=> Guanine + alpha-D-Ribose 1-phosphate (R02147, EC 2.4.2.1). Catalysed by purine-nucleoside phosphorylase: Y013_07950; purine-nucleoside/S-methyl-5'-thioadenosine phosphorylase / adenosine deaminase: Y013_05735; purine/pyrimidine-nucleoside phosphorylase: Y013_03515.
3) Guanine => Xanthine. Reaction R01676. No gene is listed for this step.
4) Xanthine => Urate. Reaction R02103 (Y013_07025, Y013_07030, Y013_07035), as in step 1 of module M00546.

Further reactions
- D-Ribose 5-phosphate => 5-Phospho-alpha-D-ribose 1-diphosphate. ATP + D-Ribose 5-phosphate <=> AMP + 5-Phospho-alpha-D-ribose 1-diphosphate (R01049, EC 2.7.6.1). Catalysed by ribose-phosphate pyrophosphokinase: Y013_21590.
- 1-(5'-Phosphoribosyl)-5-amino-4-imidazolecarboxamide <=> 5-Amino-4-imidazolecarboxyamide. 1-(5'-Phosphoribosyl)-5-amino-4-imidazolecarboxamide + Diphosphate <=> 5-Amino-4-imidazolecarboxyamide + 5-Phospho-alpha-D-ribose 1-diphosphate (R04378, EC 2.4.2.7). Catalysed by adenine phosphoribosyltransferase: Y013_02135.
- Adenine => Hypoxanthine. Adenine + H2O <=> Hypoxanthine + Ammonia (R01244, EC 3.5.4.2). Catalysed by adenine deaminase: Y013_23165.
- Hypoxanthine => IMP. IMP + Diphosphate <=> Hypoxanthine + 5-Phospho-alpha-D-ribose 1-diphosphate (R01132, EC 2.4.2.8). Catalysed by hypoxanthine phosphoribosyltransferase: Y013_18680.
- Adenine <=> Deoxyadenosine. Deoxyadenosine + Orthophosphate <=> Adenine + 2-Deoxy-D-ribose 1-phosphate (R02557, EC 2.4.2.1). Catalysed by purine-nucleoside phosphorylase: Y013_07950.
- dAMP <=> dADP. ATP + dAMP <=> ADP + dADP (R01547, EC 2.7.4.3). Catalysed by adenylate kinase: Y013_08485.
- dAMP <=> Deoxyadenosine. dAMP + H2O <=> Deoxyadenosine + Orthophosphate (R02088, EC 3.1.3.5). Catalysed by 5'-nucleotidase: Y013_03635, Y013_17750; 5'-nucleotidase: Y013_03740; 5'/3'-nucleotidase: Y013_09680.
- Deoxyadenosine => Deoxyinosine. Deoxyadenosine + H2O <=> Deoxyinosine + Ammonia (R02556, EC 3.5.4.4). Catalysed by adenosine deaminase: Y013_07995.
- Deoxyinosine <=> Hypoxanthine. Deoxyinosine + Orthophosphate <=> Hypoxanthine + 2-Deoxy-D-ribose 1-phosphate (R02748, EC 2.4.2.1). Catalysed by purine-nucleoside phosphorylase: Y013_07950.
- AMP <=> Adenine. AMP + Diphosphate <=> Adenine + 5-Phospho-alpha-D-ribose 1-diphosphate (R00190, EC 2.4.2.7). Catalysed by adenine phosphoribosyltransferase: Y013_02135.
- Inosine => Hypoxanthine. Inosine + H2O <=> Hypoxanthine + D-Ribose (R01770, EC 3.2.2.1). Catalysed by purine nucleosidase: Y013_13695.
- Adenosine <=> AMP. ATP + Adenosine <=> ADP + AMP (R00185, EC 2.7.1.20). Catalysed by adenosine kinase: Y013_06000.
- Adenosine => Adenine. Adenosine + H2O <=> Adenine + D-Ribose (R01245, EC 3.2.2.1). Catalysed by purine nucleosidase: Y013_13695.
- Adenosine <=> Adenine. Adenosine + Orthophosphate <=> Adenine + alpha-D-Ribose 1-phosphate (R01561, EC 2.4.2.1). Catalysed by purine-nucleoside phosphorylase: Y013_07950; purine-nucleoside/S-methyl-5'-thioadenosine phosphorylase / adenosine deaminase: Y013_05735; purine/pyrimidine-nucleoside phosphorylase: Y013_03515.
- Xanthine => Xanthosine 5'-phosphate. Xanthosine 5'-phosphate + Diphosphate <=> Xanthine + 5-Phospho-alpha-D-ribose 1-diphosphate (R02142, EC 2.4.2.8). Catalysed by hypoxanthine phosphoribosyltransferase: Y013_18680.
- Xanthosine 5'-phosphate => Xanthosine. Xanthosine 5'-phosphate + H2O <=> Xanthosine + Orthophosphate (R02719, EC 3.1.3.5). Catalysed by 5'-nucleotidase: Y013_03635, Y013_17750; 5'-nucleotidase: Y013_03740; 5'/3'-nucleotidase: Y013_09680.
- Xanthosine => Xanthine. Xanthosine + H2O <=> Xanthine + D-Ribose (R02143, EC 3.2.2.1). Catalysed by purine nucleosidase: Y013_13695.
- Xanthosine <=> Xanthine. Xanthosine + Orthophosphate <=> Xanthine + alpha-D-Ribose 1-phosphate (R02297, EC 2.4.2.1). Catalysed by purine-nucleoside phosphorylase: Y013_07950; purine/pyrimidine-nucleoside phosphorylase: Y013_03515.
- (S)-Allantoin <=> (R)(-)-Allantoin (R03925, EC 5.1.99.3). Catalysed by allantoin racemase: Y013_20245.
- Urea => HCO3- + Ammonia. Urea + 2 H2O <=> HCO3- + 2 Ammonia (R13420, EC 3.5.1.5). Catalysed by urease subunit alpha: ureC (Y013_03365), ureC (Y013_13880); urease subunit beta: Y013_03370; urease subunit gamma: ureA (Y013_03375); urease subunit gamma/beta: Y013_13875.
- ADP => P1,P4-Bis(5'-adenosyl)tetraphosphate. ADP + ATP <=> Orthophosphate + P1,P4-Bis(5'-adenosyl)tetraphosphate (R00126, EC 2.7.7.53). Catalysed by ATP adenylyltransferase: Y013_02045.
- ATP => AMP. ATP + H2O <=> AMP + Diphosphate (R00087, EC 3.6.1.9). Catalysed by nucleoside triphosphate diphosphatase: Y013_21630.
- ATP => 3',5'-Cyclic AMP. ATP <=> 3',5'-Cyclic AMP + Diphosphate (R00089, EC 4.6.1.1). Catalysed by adenylate cyclase: Y013_11665, Y013_12280.
- 3',5'-Cyclic AMP => AMP. 3',5'-Cyclic AMP + H2O <=> AMP (R00191, EC 3.1.4.53). Catalysed by 3',5'-cyclic-AMP phosphodiesterase: Y013_23495.
- Guanosine => Guanine. Guanosine + H2O <=> Guanine + D-Ribose (R01677, EC 3.2.2.1). Catalysed by purine nucleosidase: Y013_13695.
- Guanine => GMP. GMP + Diphosphate <=> Guanine + 5-Phospho-alpha-D-ribose 1-diphosphate (R01229, EC 2.4.2.8). Catalysed by hypoxanthine phosphoribosyltransferase: Y013_18680.
- dGTP => dGMP. dGTP + H2O <=> dGMP + Diphosphate (R01855, EC 3.6.1.-). Catalysed by XTP/dITP diphosphohydrolase: Y013_00155.
- dGMP <=> Deoxyguanosine. dGMP + H2O <=> Deoxyguanosine + Orthophosphate (R01968, EC 3.1.3.5). Catalysed by 5'-nucleotidase: Y013_03635, Y013_17750; 5'-nucleotidase: Y013_03740; 5'/3'-nucleotidase: Y013_09680.
- dGMP <=> dGDP. ATP + dGMP <=> ADP + dGDP (R02090, EC 2.7.4.8). Catalysed by guanylate kinase: Y013_02410.
- N6-Succino-2-amino-2'-deoxyadenylate => dZMP. N6-Succino-2-amino-2'-deoxyadenylate <=> dZMP + Fumarate (R12851, EC 4.3.2.2). Catalysed by adenylosuccinate lyase: Y013_19670.
- dZMP => dZDP. dZMP + ATP <=> dZDP + ADP (R12852, EC 2.7.4.8). Catalysed by guanylate kinase: Y013_02410.
- dZDP => dZTP. dZDP + ATP <=> dZTP + ADP (R12853, EC 2.7.4.6). Catalysed by nucleoside-diphosphate kinase: Y013_00785.
- Deoxyguanosine <=> Guanine. Deoxyguanosine + Orthophosphate <=> Guanine + 2-Deoxy-D-ribose 1-phosphate (R01969, EC 2.4.2.1). Catalysed by purine-nucleoside phosphorylase: Y013_07950.
- dGTP => Deoxyguanosine. dGTP + H2O <=> Deoxyguanosine + Triphosphate (R01856, EC 3.1.5.1). Catalysed by dGTPase: Y013_06345.
- GTP => GMP. GTP + H2O <=> GMP + Diphosphate (R00426, EC 3.6.1.9). Catalysed by nucleoside triphosphate diphosphatase: Y013_21630.
- GTP => Guanosine 3'-diphosphate 5'-triphosphate. ATP + GTP <=> AMP + Guanosine 3'-diphosphate 5'-triphosphate (R00429, EC 2.7.6.5). Catalysed by GTP diphosphokinase / guanosine-3',5'-bis(diphosphate) 3'-diphosphatase: Y013_02140; GTP pyrophosphokinase: Y013_12245.
- Guanosine 3'-diphosphate 5'-triphosphate <=> Guanosine 3',5'-bis(diphosphate). Guanosine 3'-diphosphate 5'-triphosphate + H2O <=> Guanosine 3',5'-bis(diphosphate) + Orthophosphate (R03409, EC 3.6.1.11, 3.6.1.40). Catalysed by exopolyphosphatase / guanosine-5'-triphosphate,3'-diphosphate pyrophosphatase: Y013_09430, Y013_21710.
- Guanosine 3',5'-bis(diphosphate) <=> GDP. Guanosine 3',5'-bis(diphosphate) + H2O <=> GDP + Diphosphate (R00336, EC 3.1.7.2). Catalysed by GTP diphosphokinase / guanosine-3',5'-bis(diphosphate) 3'-diphosphatase: Y013_02140.
- GTP => 3',5'-Cyclic GMP. GTP <=> 3',5'-Cyclic GMP + Diphosphate (R00434, EC 4.6.1.1). Catalysed by adenylate cyclase: Y013_11665, Y013_12280.
- IDP <=> ITP. ATP + IDP <=> ADP + ITP (R00722, EC 2.7.4.6). Catalysed by nucleoside-diphosphate kinase: Y013_00785.
- ITP => IMP. ITP + H2O <=> IMP + Diphosphate (R00720, EC 3.6.1.66). Catalysed by XTP/dITP diphosphohydrolase: Y013_00155; nucleoside triphosphate diphosphatase: Y013_21630.
- alpha-D-Ribose 1-phosphate <=> D-Ribose 5-phosphate (R01057, EC 5.4.2.2). Catalysed by phosphoglucomutase: Y013_07220.
- XTP => Xanthosine 5'-phosphate. XTP + H2O <=> Xanthosine 5'-phosphate + Diphosphate (R02720, EC 3.6.1.66). Catalysed by XTP/dITP diphosphohydrolase: Y013_00155.
- dIDP <=> dITP. ATP + dIDP <=> ADP + dITP (R03530, EC 2.7.4.6). Catalysed by nucleoside-diphosphate kinase: Y013_00785.
- dITP => 2'-Deoxyinosine 5'-phosphate. dITP + H2O <=> 2'-Deoxyinosine 5'-phosphate + Diphosphate (R03531, EC 3.6.1.66). Catalysed by XTP/dITP diphosphohydrolase: Y013_00155.
- 3'-AMP => Adenosine. 3'-AMP + H2O <=> Adenosine + Orthophosphate (R01562, EC 3.1.3.6). Catalysed by 5'/3'-nucleotidase: Y013_09680.
- Guanosine 3'-phosphate => Guanosine. Guanosine 3'-phosphate + H2O <=> Guanosine + Orthophosphate (R02148, EC 3.1.3.6). Catalysed by 5'/3'-nucleotidase: Y013_09680.
- Sulfate => Adenylyl sulfate. ATP + Sulfate <=> Diphosphate + Adenylyl sulfate (R00529, EC 2.7.7.4). Catalysed by bifunctional enzyme CysN/CysC: Y013_24490; sulfate adenylyltransferase subunit 1: Y013_06495; sulfate adenylyltransferase subunit 2: Y013_06490.
- Adenylyl sulfate => 3'-Phosphoadenylyl sulfate. ATP + Adenylyl sulfate <=> ADP + 3'-Phosphoadenylyl sulfate (R00509, EC 2.7.1.25). Catalysed by bifunctional enzyme CysN/CysC: Y013_24490.
- Adenylyl sulfate => P1,P4-Bis(5'-adenosyl)tetraphosphate. Adenylyl sulfate + ATP <=> Sulfate + P1,P4-Bis(5'-adenosyl)tetraphosphate (R01618, EC 2.7.7.53). Catalysed by ATP adenylyltransferase: Y013_02045.

Modules complete in this genome
- De novo purine biosynthesis, PRPP + glutamine => IMP (M00048)
- Adenine ribonucleotide biosynthesis, IMP => ADP,ATP (M00049)
- Guanine ribonucleotide biosynthesis, IMP => GDP,GTP (M00050)
- Deoxyribonucleotide biosynthesis, ADP/GDP/CDP/UDP => dATP/dGTP/dCTP/dUTP (M00053)
- PRPP biosynthesis, ribose-5P => PRPP (M00005)
- Purine degradation, xanthine => urea (M00546)
- Adenine ribonucleotide degradation, AMP => Urate (M00958)
